Glyoxylate Metabolism in Altererythrobacter atlanticus 26DY36
Subsystem of EMBL GEMs Altererythrobacter atlanticus 26DY36, a genome-scale metabolic model of Altererythrobacter atlanticus 26DY36. It holds 4 reactions and 3 genes.
The model file names no subsystems; reactions are grouped by the subsystem or pathway that their identifiers have in BiGG, VMH, KEGG or MetaCyc, so a group may be only a fragment of its pathway.

1. Glyoxalate carboligase, EC 4.1.1.47
   2 Glyoxylate + H+ -> 2-Hydroxy-3-oxopropanoate + CO2  (cytosol)
   Genes: WP_046904170.1

2. Glycerate kinase, EC 2.7.1.31
   ATP + (R)-Glycerate -> 3-Phospho-D-glycerate + ADP + H+  (cytosol)
   Genes: WP_046903064.1

3. Glycolate dehydrogenase (NAD), EC 1.1.1.79
   Glyoxylate + H+ + NADH -> Glycolate + NAD+  (cytosol)
   Genes: WP_046903063.1

4. Glycolate dehydrogenase (NADP), EC 1.1.1.79
   Glyoxylate + H+ + NADPH -> Glycolate + NADP+  (cytosol)
   Genes: WP_046903063.1

Genes: WP_046904170.1, WP_046903064.1, WP_046903063.1